Carbamoyl phosphate degradation in Caloramator fervidus

Class: Metabolic intermediate metabolism. Proteins placed by automatic annotation (unreviewed entries).

Sub-pathway: CO(2) and NH(3) from carbamoyl phosphate
Step 1 of 1: carbamate kinase (EC 2.7.2.2). Genes: SAMN05660865_00147 (A0A1H5RNZ3)
  hydrogencarbonate + NH4(+) + ATP = carbamoyl phosphate + ADP + H2O + H(+) [RHEA:10152]
